Organism: Bacteroides luti. Proteins placed by automatic annotation (unreviewed entries).

Sub-pathway: glycine from L-threonine
Step 2 of 2: glycine C-acetyltransferase (EC 2.3.1.29). Genes: kbl (SAMN05444405_102182, A0A1M4UVS0)
  glycine + acetyl-CoA = (2S)-2-amino-3-oxobutanoate + CoA [RHEA:20736]

Pathway: L-threonine degradation via oxydo-reductase pathway (amino-acid degradation) in Bacteroides luti.
